# Protein homeostasis > ubiquitin-proteasome system > 26S proteasome > 20S core particle > assembly > PAC3-PAC4 assembly chaperone dimer

Organism: Arabidopsis thaliana
Source: MapMan bin assignment (MapMan store resource 532)

Protein homeostasis > ubiquitin-proteasome system > 26S proteasome > 20S core particle > assembly > PAC3-PAC4 assembly chaperone dimer > component PAC3 (1):
- AT5G14710 (proteasome assembly chaperone-like protein)

Protein homeostasis > ubiquitin-proteasome system > 26S proteasome > 20S core particle > assembly > PAC3-PAC4 assembly chaperone dimer > component PAC4 (1):
- AT1G48170 (proteasome assembly chaperone)

Identifier: 19.2.5.1.3.2
Parent bin: Protein homeostasis > ubiquitin-proteasome system > 26S proteasome > 20S core particle > assembly
Child terms with annotated genes: Protein homeostasis > ubiquitin-proteasome system > 26S proteasome > 20S core particle > assembly > PAC3-PAC4 assembly chaperone dimer > component PAC3 (1); Protein homeostasis > ubiquitin-proteasome system > 26S proteasome > 20S core particle > assembly > PAC3-PAC4 assembly chaperone dimer > component PAC4 (1)
